Regulon: Pavir.6KG070500 targets
Species: Panicum virgatum
Database: PlantRegMap
Method: promoter motif matches that lie in conserved elements or pass the FunTFBS conservation filter

Targets with a functional binding site (FunTFBS) (71):
Pavir.1KG084900 Pavir.1KG302400 Pavir.1KG379100 Pavir.1KG559300 Pavir.1NG133400 Pavir.1NG182600 Pavir.1NG198100 Pavir.1NG350900 Pavir.1NG488200 Pavir.2KG046700 Pavir.2KG115100 Pavir.2NG183000 Pavir.2NG390500 Pavir.3KG151500 Pavir.3KG456500 Pavir.3KG544700 Pavir.3NG058900 Pavir.3NG082800 Pavir.4KG052600 Pavir.4KG123200 Pavir.4KG201300 Pavir.4KG249500 Pavir.4KG398600 Pavir.4NG147300 Pavir.4NG179300
Pavir.4NG208800 Pavir.4NG266100 Pavir.5KG036000 Pavir.5KG159200 Pavir.5KG341600 Pavir.5KG585300 Pavir.5KG585400 Pavir.5KG658900 Pavir.5KG670800 Pavir.5NG015400 Pavir.5NG192000 Pavir.5NG194300 Pavir.5NG198400 Pavir.5NG552300 Pavir.6KG010800 Pavir.6KG015600 Pavir.6KG095500 Pavir.6KG106500 Pavir.6KG177700 Pavir.6KG377900 Pavir.6KG391100 Pavir.6NG255200 Pavir.6NG277800 Pavir.7KG184800 Pavir.7NG237900
Pavir.7NG251200 Pavir.7NG271900 Pavir.7NG350200 Pavir.8KG077000 Pavir.8KG340300 Pavir.8NG187000 Pavir.9KG126300 Pavir.9KG126700 Pavir.9KG218500 Pavir.9KG322000 Pavir.9KG570600 Pavir.9KG595900 Pavir.9NG110100 Pavir.9NG197000 Pavir.9NG269700 Pavir.9NG586400 Pavir.9NG777500 Pavir.J227500 Pavir.J341600 Pavir.J470000 Pavir.J697300

Targets with a motif in a conserved element (144):
Pavir.3NG226700, Pavir.5NG283500, Pavir.8KG025100, Pavir.5NG157100, Pavir.2KG478100, Pavir.7KG024700, Pavir.9NG439000, Pavir.J217200, Pavir.6NG309200, Pavir.6KG117800, Pavir.6NG249500, Pavir.7KG221100, Pavir.5KG698900, Pavir.9NG694000, Pavir.3NG156600, Pavir.3NG235500, Pavir.1KG258700, Pavir.7KG276300, Pavir.8KG059900, Pavir.9KG353800, Pavir.7NG395300, Pavir.2NG319600, Pavir.5NG108500, Pavir.5KG744700, Pavir.4KG078400,
Pavir.1KG071800, Pavir.2NG363600, Pavir.6KG060800, Pavir.5NG273900, Pavir.5KG250100, Pavir.8KG349500, Pavir.9KG546200, Pavir.5KG649900, Pavir.2KG470800, Pavir.5KG043000, Pavir.J432600, Pavir.5KG458900, Pavir.4NG230200, Pavir.7KG373400, Pavir.8KG349000, Pavir.9NG609400, Pavir.J275700, Pavir.8NG259100, Pavir.3KG557600, Pavir.3KG068600, Pavir.2NG198500, Pavir.7NG028900, Pavir.8KG348800, Pavir.9KG562000, Pavir.3NG194900,
Pavir.1KG435600, Pavir.9NG287600, Pavir.4KG227700, Pavir.8NG196700, Pavir.9KG544200, Pavir.3KG117400, Pavir.2KG576400, Pavir.2KG089800, Pavir.9NG451100, Pavir.2NG539000, Pavir.8KG252400, Pavir.4NG011400, Pavir.2NG460100, Pavir.8NG344600, Pavir.9NG409300, Pavir.J208000, Pavir.1KG504100, Pavir.5NG122700, Pavir.8KG059800, Pavir.1KG317500, Pavir.4KG090000, Pavir.1KG474600, Pavir.2KG539200, Pavir.1KG311400, Pavir.8KG305100,
Pavir.8KG252500, Pavir.5KG152200, Pavir.7NG398000, Pavir.J034900, Pavir.5KG649000, Pavir.9NG425700, Pavir.6NG288900, Pavir.J257000, Pavir.2NG540800, Pavir.6KG268100, Pavir.5KG303700, Pavir.3KG385000, Pavir.4KG037600, Pavir.3NG009400, Pavir.9NG778800, Pavir.3NG061300, Pavir.1NG437600, Pavir.9KG565200, Pavir.8NG013600, Pavir.J540000, Pavir.1NG093200, Pavir.8NG185500, Pavir.2NG620800, Pavir.9NG061500, Pavir.9KG391400,
Pavir.2NG058900, Pavir.5KG093700, Pavir.9NG511400, Pavir.7KG108600, Pavir.5KG283200, Pavir.1NG026600, Pavir.8KG230500, Pavir.4KG317200, Pavir.8KG348900, Pavir.5NG155100, Pavir.5KG082600, Pavir.3KG231400, Pavir.1KG489100, Pavir.4KG212800, Pavir.2KG465100, Pavir.3KG122500, Pavir.1NG273400, Pavir.5KG558600, Pavir.3NG191400, Pavir.J252900, Pavir.9NG774900, Pavir.8KG186000, Pavir.6KG293500, Pavir.1NG459900, Pavir.9NG313300,
Pavir.1KG429400, Pavir.7NG360900, Pavir.6NG021200, Pavir.1NG282000, Pavir.9NG607300, Pavir.5KG359300, Pavir.J116700, Pavir.3NG154300, Pavir.5KG155800, Pavir.7KG433800, Pavir.3KG037900, Pavir.7NG071400, Pavir.5NG545700, Pavir.9KG289400, Pavir.5KG106400, Pavir.6KG179800, Pavir.2NG521300, Pavir.5NG493300, Pavir.1NG336600
